A KEGG organism pathway
Organism: Paraburkholderia xenovorans LB400 (Prokaryotes > Bacteria > Betaproteobacteria > Paraburkholderia)
Projected from a reference pathway through KEGG orthologs, so not all of it need apply to this organism.

[Reaction sequence 1]
1. Oxaloacetate => Phosphoenolpyruvate. GTP + Oxaloacetate <=> GDP + Phosphoenolpyruvate + CO2 (R00431, EC 4.1.1.32). Catalysed by phosphoenolpyruvate carboxykinase (GTP): DR64_2096. Alternatively: ITP + Oxaloacetate <=> IDP + Phosphoenolpyruvate + CO2 (R00726, EC 4.1.1.32). Catalysed by phosphoenolpyruvate carboxykinase (GTP): DR64_2096.
2. Phosphoenolpyruvate <=> 2-Phospho-D-glycerate. 2-Phospho-D-glycerate <=> Phosphoenolpyruvate + H2O (R00658, EC 4.2.1.11). Catalysed by enolase 1/2/3: eno (DR64_3734), DR64_7950.
3. 2-Phospho-D-glycerate <=> 3-Phospho-D-glycerate (R01518, EC 5.4.2.11). Catalysed by 2,3-bisphosphoglycerate-dependent phosphoglycerate mutase: gpmA (DR64_1859), gpmA (DR64_6303); 2,3-bisphosphoglycerate-dependent phosphoglycerate mutase: DR64_2781.
4. 3-Phospho-D-glycerate <=> 3-Phospho-D-glyceroyl phosphate. ATP + 3-Phospho-D-glycerate <=> ADP + 3-Phospho-D-glyceroyl phosphate (R01512, EC 2.7.2.3). Catalysed by phosphoglycerate kinase: DR64_2857.
5. 3-Phospho-D-glyceroyl phosphate <=> D-Glyceraldehyde 3-phosphate. D-Glyceraldehyde 3-phosphate + Orthophosphate + NAD+ <=> 3-Phospho-D-glyceroyl phosphate + NADH + H+ (R01061, EC 1.2.1.12). Catalysed by glyceraldehyde 3-phosphate dehydrogenase (phosphorylating): gap (DR64_2739).
6. D-Glyceraldehyde 3-phosphate <=> Glycerone phosphate (R01015, EC 5.3.1.1). Catalysed by triosephosphate isomerase (TIM): tpiA (DR64_919).
7. Glycerone phosphate + D-Glyceraldehyde 3-phosphate <=> D-Fructose 1,6-bisphosphate. D-Fructose 1,6-bisphosphate <=> Glycerone phosphate + D-Glyceraldehyde 3-phosphate (R01068, EC 4.1.2.13). Catalysed by fructose-bisphosphate aldolase, class I: fbab (DR64_6642); fructose-bisphosphate aldolase, class II: fba (DR64_2859), fba (DR64_4775).
8. D-Fructose 1,6-bisphosphate => D-Fructose 6-phosphate. D-Fructose 1,6-bisphosphate + H2O <=> D-Fructose 6-phosphate + Orthophosphate (R00762, EC 3.1.3.11). Catalysed by fructose-1,6-bisphosphatase I / sedoheptulose-1,7-bisphosphatase: DR64_4778; fructose-1,6-bisphosphatase I: DR64_3083.

[Reaction sequence 2]
1. Pyruvate + Thiamin diphosphate => 2-(alpha-Hydroxyethyl)thiamine diphosphate. Pyruvate + Thiamin diphosphate <=> 2-(alpha-Hydroxyethyl)thiamine diphosphate + CO2 (R00014, EC 1.2.4.1). Catalysed by pyruvate dehydrogenase E1 component: aceE (DR64_2145), aceE (DR64_3702), aceE (DR64_8738).
2. 2-(alpha-Hydroxyethyl)thiamine diphosphate + Enzyme N6-(lipoyl)lysine <=> [Dihydrolipoyllysine-residue acetyltransferase] S-acetyldihydrolipoyllysine + Thiamin diphosphate (R03270, EC 1.2.4.1). Catalysed by pyruvate dehydrogenase E1 component: aceE.
3. [Dihydrolipoyllysine-residue acetyltransferase] S-acetyldihydrolipoyllysine <=> Acetyl-CoA + Enzyme N6-(dihydrolipoyl)lysine. Acetyl-CoA + Enzyme N6-(dihydrolipoyl)lysine <=> CoA + [Dihydrolipoyllysine-residue acetyltransferase] S-acetyldihydrolipoyllysine (R02569, EC 2.3.1.12). Catalysed by pyruvate dehydrogenase E2 component (dihydrolipoyllysine-residue acetyltransferase): aceF (DR64_3703), acoC (DR64_5655), DR64_7593.
* Alternative to steps 1-3: Pyruvate => Acetyl-CoA. Pyruvate + CoA + NAD+ <=> Acetyl-CoA + CO2 + NADH + H+ (R00209, EC 1.2.1.104). Catalysed by pyruvate dehydrogenase E1 component: aceE; dihydrolipoyl dehydrogenase: lpdA (DR64_3704), lpdA (DR64_492), lpd3 (DR64_5912), lpdA (DR64_7594); pyruvate dehydrogenase E2 component (dihydrolipoyllysine-residue acetyltransferase): aceF, acoC, DR64_7593.
4. Enzyme N6-(dihydrolipoyl)lysine <=> Enzyme N6-(lipoyl)lysine. Enzyme N6-(dihydrolipoyl)lysine + NAD+ <=> Enzyme N6-(lipoyl)lysine + NADH + H+ (R07618, EC 1.8.1.4). Catalysed by dihydrolipoyl dehydrogenase: lpdA, lpd3.

[Reaction sequence 3 (genes listed for only part of it)]
1. alpha-D-Glucose => alpha-D-Glucose 6-phosphate. ATP + alpha-D-Glucose <=> ADP + alpha-D-Glucose 6-phosphate (R01786, EC 2.7.1.2). Catalysed by glucokinase: glk (DR64_1155). Alternatively: Polyphosphate + alpha-D-Glucose <=> Polyphosphate + alpha-D-Glucose 6-phosphate (R02189, EC 2.7.1.63). Catalysed by polyphosphate glucokinase: DR64_5560.
2. alpha-D-Glucose 6-phosphate <=> D-Fructose 6-phosphate (R13199, EC 5.3.1.9). Catalysed by glucose-6-phosphate isomerase: DR64_4436.
3. D-Fructose 6-phosphate => D-Fructose 1,6-bisphosphate. Reaction R00756 or R05805. No gene is listed for this step.
4. D-Fructose 1,6-bisphosphate <=> Glycerone phosphate + D-Glyceraldehyde 3-phosphate. Reaction R01068 (fbab, fba), as in step 7 of reaction sequence 1.
5. Glycerone phosphate <=> D-Glyceraldehyde 3-phosphate. Reaction R01015 (tpiA), as in step 6 of reaction sequence 1.
6. D-Glyceraldehyde 3-phosphate <=> 3-Phospho-D-glyceroyl phosphate. Reaction R01061 (gap), as in step 5 of reaction sequence 1.
7. 3-Phospho-D-glyceroyl phosphate <=> 3-Phospho-D-glycerate. Reaction R01512 (DR64_2857), as in step 4 of reaction sequence 1.
8. 3-Phospho-D-glycerate <=> 2-Phospho-D-glycerate. Reaction R01518 (gpmA, DR64_2781), as in step 3 of reaction sequence 1.
9. 2-Phospho-D-glycerate <=> Phosphoenolpyruvate. Reaction R00658 (eno, DR64_7950), as in step 2 of reaction sequence 1.
10. Phosphoenolpyruvate => Pyruvate. ATP + Pyruvate <=> ADP + Phosphoenolpyruvate (R00200, EC 2.7.1.40). Catalysed by pyruvate kinase: pyk (DR64_2858).

[Further reactions]
* alpha-D-Glucose <=> beta-D-Glucose (R01602, EC 5.1.3.3). Catalysed by aldose 1-epimerase: DR64_2013, DR64_2726, DR64_4957, DR64_7062.
* beta-D-Glucose => beta-D-Glucose 6-phosphate. ATP + beta-D-Glucose <=> ADP + beta-D-Glucose 6-phosphate (R01600, EC 2.7.1.2). Catalysed by glucokinase: glk.
* beta-D-Glucose => beta-D-Glucose 6-phosphate. Polyphosphate + beta-D-Glucose <=> Polyphosphate + beta-D-Glucose 6-phosphate (R02187, EC 2.7.1.63). Catalysed by polyphosphate glucokinase: DR64_5560.
* alpha-D-Glucose 6-phosphate <=> beta-D-Glucose 6-phosphate (R02739, EC 5.3.1.9). Catalysed by glucose-6-phosphate isomerase: DR64_4436.
* alpha-D-Glucose 6-phosphate <=> beta-D-Fructose 6-phosphate (R02740, EC 5.3.1.9). Catalysed by glucose-6-phosphate isomerase: DR64_4436.
* Pyruvate <=> Phosphoenolpyruvate. ATP + Pyruvate + H2O <=> AMP + Phosphoenolpyruvate + Orthophosphate (R00199, EC 2.7.9.2). Catalysed by pyruvate, water dikinase: ppsA (DR64_3864).
* Pyruvate <=> Phosphoenolpyruvate. ATP + Pyruvate + Orthophosphate <=> AMP + Phosphoenolpyruvate + Diphosphate (R00206, EC 2.7.9.1). Catalysed by pyruvate, orthophosphate dikinase: DR64_4978.
* Acetate => Acetyl-CoA. ATP + Acetate + CoA <=> AMP + Diphosphate + Acetyl-CoA (R00235, EC 6.2.1.1). Catalysed by acetyl-CoA synthetase: DR64_1272, DR64_3558, acs (DR64_4024), DR64_452, DR64_6404, acs (DR64_802).
* Acetaldehyde <=> Acetate. Acetaldehyde + NAD+ + H2O <=> Acetate + NADH + H+ (R00710, EC 1.2.1.3). Catalysed by aldehyde dehydrogenase (NAD+): DR64_1101, DR64_1296, DR64_4103, DR64_4478, DR64_4591, DR64_5051, DR64_6296, DR64_6705, DR64_6799, DR64_7727, DR64_8539; alcohol / (R,R)-butanediol / aldehyde dehydrogenase: DR64_8453.
* Acetaldehyde <=> Acetate. Acetaldehyde + NADP+ + H2O <=> Acetate + NADPH + H+ (R00711, EC 1.2.1.-). Catalysed by aldehyde dehydrogenase: acoD (DR64_2116), acoD (DR64_5646).
* Ethanol <=> Acetaldehyde. Ethanol + NADP+ <=> Acetaldehyde + NADPH + H+ (R00746, EC 1.1.1.2). Catalysed by alcohol dehydrogenase (NADP+): DR64_7059.
* Ethanol <=> Acetaldehyde. Ethanol + NAD+ <=> Acetaldehyde + NADH + H+ (R00754, EC 1.1.1.1). Catalysed by S-(hydroxymethyl)glutathione dehydrogenase / alcohol dehydrogenase: DR64_2881; alcohol dehydrogenase, propanol-preferring: DR64_4005, DR64_4034, DR64_7920; alcohol / (R,R)-butanediol / aldehyde dehydrogenase: DR64_8453.
* D-Glucose 1-phosphate => alpha-D-Glucose. D-Glucose 1-phosphate + H2O <=> alpha-D-Glucose + Orthophosphate (R00947, EC 3.1.3.10). Catalysed by glucose-1-phosphatase: DR64_6580.
* D-Glucose 1-phosphate <=> alpha-D-Glucose 6-phosphate (R00959, EC 5.4.2.2). Catalysed by phosphoglucomutase: pgm (DR64_6826), pgm (DR64_7902); phosphomannomutase / phosphoglucomutase: DR64_1393.
* Ethanol <=> Acetaldehyde. Ethanol + 2 Ferricytochrome c <=> 2 Ferrocytochrome c + Acetaldehyde + 2 H+ (R05198, EC 1.1.2.8). Catalysed by alcohol dehydrogenase (cytochrome c): DR64_4744, DR64_5647.
* Ethanol => Acetaldehyde. Ethanol + Ubiquinone <=> Acetaldehyde + Ubiquinol (R09479, EC 1.1.5.5). Catalysed by alcohol dehydrogenase (quinone), cytochrome c subunit: DR64_4831, DR64_6997.

[Compounds on the reference map, across all species]
Pyruvate; Acetyl-CoA; D-Glucose; Acetate; Oxaloacetate; Thiamin diphosphate; Phosphoenolpyruvate; Acetaldehyde; D-Fructose 6-phosphate; D-Glucose 1-phosphate; Glycerone phosphate; D-Glyceraldehyde 3-phosphate; (S)-Lactate; 3-Phospho-D-glycerate; beta-D-Glucose; 3-Phospho-D-glyceroyl phosphate; alpha-D-Glucose; D-Fructose 1,6-bisphosphate; Ethanol; 2-Phospho-D-glycerate; alpha-D-Glucose 6-phosphate; 2,3-Bisphospho-D-glycerate; beta-D-Glucose 6-phosphate; Salicin; 2-(alpha-Hydroxyethyl)thiamine diphosphate; Arbutin; Arbutin 6-phosphate; Salicin 6-phosphate; Enzyme N6-(lipoyl)lysine; Enzyme N6-(dihydrolipoyl)lysine; [Dihydrolipoyllysine-residue acetyltransferase] S-acetyldihydrolipoyllysine

Name of this pathway: Glycolysis / Gluconeogenesis - Paraburkholderia xenovorans LB400
KEGG pathway bxb00010
Class: Metabolism > Carbohydrate metabolism

Glycolysis is the process of converting glucose into pyruvate and generating small amounts of ATP (energy) and NADH (reducing power). It is a central pathway that produces important precursor metabolites: six-carbon compounds of glucose-6P and fructose-6P and three-carbon compounds of glycerone-P, glyceraldehyde-3P, glycerate-3P, phosphoenolpyruvate, and pyruvate. Acetyl-CoA, another important precursor metabolite, is produced by oxidative decarboxylation of pyruvate. When the enzyme genes of this pathway are examined in completely sequenced genomes, the reaction steps of three-carbon compounds from glycerone-P to pyruvate form a conserved core module, which is found in almost all organisms and which sometimes contains operon structures in bacterial genomes. Gluconeogenesis is a synthesis pathway of glucose from noncarbohydrate precursors. It is essentially a reversal of glycolysis with minor variations of alternative paths.

[Modules complete in this genome]
* Glycolysis, core module involving three-carbon compounds (M00002)
* Gluconeogenesis, oxaloacetate => fructose-6P (M00003)
* Pyruvate oxidation, pyruvate => acetyl-CoA (M00307)

[Related pathways]
* Citrate cycle (TCA cycle); Pentose phosphate pathway; Starch and sucrose metabolism; Pyruvate metabolism; Propanoate metabolism; Carbon fixation by Calvin cycle
